A KEGG organism pathway
Organism: Paracoccus mutanolyticus (Prokaryotes > Bacteria > Alphaproteobacteria > Paracoccus)
Genes are placed on KEGG's reference pathway by orthology. The organism may not use every step.
Only part of this genome's gene assignments is listed here.

## Reactions
* Pyruvate => (S)-2-Acetolactate. (S)-2-Acetolactate + CO2 <=> 2 Pyruvate (R00226, EC 2.2.1.6). Catalysed by acetolactate synthase I/III small subunit: DPM13_13340.
* 3-Methyl-2-oxobutanoic acid => L-Valine. L-Valine + 2-Oxoglutarate <=> 3-Methyl-2-oxobutanoic acid + L-Glutamate (R01214, EC 2.6.1.42). Catalysed by branched-chain amino acid aminotransferase: DPM13_09975.
* 2-Oxobutanoate => (S)-2-Aceto-2-hydroxybutanoate. Pyruvate + 2-Oxobutanoate <=> (S)-2-Aceto-2-hydroxybutanoate + CO2 (R08648, EC 2.2.1.6). Catalysed by acetolactate synthase I/III small subunit: DPM13_13340.
* (S)-3-Methyl-2-oxopentanoic acid => L-Isoleucine. L-Isoleucine + 2-Oxoglutarate <=> (S)-3-Methyl-2-oxopentanoic acid + L-Glutamate (R02199, EC 2.6.1.42). Catalysed by branched-chain amino acid aminotransferase: DPM13_09975.
* L-Threonine => 2-Oxobutanoate. L-Threonine <=> 2-Oxobutanoate + Ammonia (R00996, EC 4.3.1.19). Catalysed by threonine dehydratase: DPM13_04585.
* (R)-2-Methylmalate => 2-Methylmaleate. (R)-2-Methylmalate <=> 2-Methylmaleate + H2O (R03896, EC 4.2.1.35). Catalysed by 3-isopropylmalate/(R)-2-methylmalate dehydratase large subunit: leuC (DPM13_10625).
* 2-Methylmaleate => D-erythro-3-Methylmalate. 2-Methylmaleate + H2O <=> D-erythro-3-Methylmalate (R03898, EC 4.2.1.35). Catalysed by 3-isopropylmalate/(R)-2-methylmalate dehydratase large subunit: leuC.
* 3-Methyl-2-oxobutanoic acid + Acetyl-CoA => alpha-Isopropylmalate. alpha-Isopropylmalate + CoA <=> Acetyl-CoA + 3-Methyl-2-oxobutanoic acid + H2O (R01213, EC 2.3.3.13). Catalysed by 2-isopropylmalate synthase: DPM13_17075.
* alpha-Isopropylmalate <=> 2-Isopropylmaleate. alpha-Isopropylmalate <=> 2-Isopropylmaleate + H2O (R03968, EC 4.2.1.33). Catalysed by 3-isopropylmalate/(R)-2-methylmalate dehydratase large subunit: leuC.
* (2R,3S)-3-Isopropylmalate <=> 2-Isopropylmaleate. (2R,3S)-3-Isopropylmalate <=> 2-Isopropylmaleate + H2O (R04001, EC 4.2.1.33). Catalysed by 3-isopropylmalate/(R)-2-methylmalate dehydratase large subunit: leuC.
* L-Leucine <=> 4-Methyl-2-oxopentanoate. L-Leucine + 2-Oxoglutarate <=> 4-Methyl-2-oxopentanoate + L-Glutamate (R01090, EC 2.6.1.42). Catalysed by branched-chain amino acid aminotransferase: DPM13_09975.

Name of this pathway: Valine, leucine and isoleucine biosynthesis - Paracoccus mutanolyticus
KEGG pathway pmut00290
Class: Metabolism > Amino acid metabolism
